GDP-alpha-D-mannose biosynthesis in Mucilaginibacter polytrichastri

Class: Nucleotide-sugar biosynthesis. Proteins placed by automatic annotation (unreviewed entries).

Other members. Genes: RG47T_0607 (A0A1Q5ZTV8)
